XMP biosynthesis via de novo pathway in Pedobacter ginsenosidimutans

Class: Purine metabolism. Proteins placed by automatic annotation (unreviewed entries).

Sub-pathway: XMP from IMP
Step 1 of 1: IMP dehydrogenase (EC 1.1.1.205). Genes: guaB (ASU31_25360, A0A0T5VHD9)
  IMP + NAD(+) + H2O = XMP + NADH + H(+) [RHEA:11708]
